Organism: Malus domestica
Source: MapMan bin assignment (PLAZA 5.0)

Genes assigned to this bin (47):
MD10G1037600, MD03G1036900, MD05G1139200, MD08G1241900, MD05G1138900, MD15G1304600, MD06G1170200, MD15G1092100, MD08G1210000, MD08G1112700, MD10G1223800, MD12G1253000, MD04G1235000, MD15G1010800, MD05G1018000, MD10G1176300, MD05G1035300, MD07G1251900, MD05G1112600, MD08G1217600, MD16G1236300, MD15G1394300, MD12G1065000, MD08G1010700, MD10G1169800,
MD09G1158300, MD17G1144300, MD08G1210400, MD00G1164700, MD15G1157800, MD02G1194100, MD05G1243600, MD15G1304900, MD10G1115100, MD02G1194600, MD15G1435600, MD01G1181700, MD14G1065000, MD10G1288500, MD11G1038100, MD15G1394100, MD05G1309900, MD02G1012000, MD05G1188700, MD05G1241900, MD10G1225500, MD04G1232500

MapMan bin: Protein modification > phosphorylation > TKL protein kinase superfamily > protein kinase (LRR-XI)
Identifier: 18.4.1.11
Parent bin: Protein modification > phosphorylation > TKL protein kinase superfamily
